Multi-process regulation > Programmed Cell Death (PCD) system > vacuole-mediated cell death > cysteine protease (XCP)
Ananas comosus, MapMan bin assignment (PLAZA 5.0)

Identifier: 27.2.4.4
Parent bin: Multi-process regulation > Programmed Cell Death (PCD) system > vacuole-mediated cell death

Genes assigned to this bin (4):
- Aco013521
- Aco018520
- Aco026572
- LOC109722782 (cysteine protease XCP1-like)
